# cGMP-PKG signaling pathway - Zalophus californianus (California sea lion)
KEGG pathway zca04022
Organism: Zalophus californianus (California sea lion) (Eukaryotes > Animals > Mammals > Carnivora)
Projected from a reference pathway through KEGG orthologs, so not all of it need apply to this organism.
Class: Environmental Information Processing > Signal transduction

[Interactions and regulation (reference wiring, genes placed by orthology)]
  AGTR1 group (AGTR1, EDNRA, EDNRB, ADRA1A, ADRA1B, ADRA1D, ADRA2A, ADRA2B, ADRA2C) activates GNAQ/GNA11 and GNA12/GNA13.
  AGTR1 group indirectly activates TRPC6.
  GNAQ/GNA11 activates PLCB2 group (PLCB2, PLCB3, PLCB1, PLCB4).
  PLCB2 group activates D-myo-Inositol 1,4,5-trisphosphate.
  D-myo-Inositol 1,4,5-trisphosphate activates ITPR1/ITPR2/ITPR3.
  GNA12/GNA13 indirectly activates RHOA/113930801 [RHOA].
  RHOA/113930801 [RHOA] activates ROCK1/ROCK2.
  ROCK1/ROCK2 inhibits PPP1CC group (PPP1CC, PPP1CA, PPP1CB, PPP1R12A) by phosphorylation.
  PPP1CC group inhibits MYL9 by phosphorylation.
  PPP3CB group (PPP3CB, PPP3CC, PPP3CA, PPP3R2, PPP3R1) activates NFATC1 group (NFATC1, NFATC2, NFATC3, NFATC4) by dephosphorylation.
  NFATC1 group binds MEF2A group (MEF2A, MEF2B, MEF2C, MEF2D) and the complex of GATA4 + SRF.
  NFATC1 group induces expression of 113909648 [MYH6_7], NPPB and TRPC6.
  Calcium cation activates CALM1 group (CALM1, CALML4, CALML6, CALML3, CALM3, CALM2, 113914077 [CALM], 113920384 [CALM], 113922505 [CALM], 113922995 [CALM], 113925822 [CALM], 113929195 [CALM], 113929739 [CALM], 118356210 [CALM]).
  CALM1 group activates MYLK group (MYLK, MYLK4, MYLK3, MYLK2).
  MYLK group activates MYL9 by phosphorylation.
  NPPA activates NPR1.
  NPR1 activates 3',5'-Cyclic GMP.
  3',5'-Cyclic GMP activates PRKG1/PRKG2, CNGA1/CNGB1 and PDE2A.
  3',5'-Cyclic GMP inhibits PDE3A/PDE3B.
  PRKG1/PRKG2 activates SLC8A3/SLC8A2/SLC8A1, ATP1A1 group (ATP1A1, ATP1A2, ATP1A3, ATP1B2, ATP1B3, ATP1B4, ATP1B1, 113933076 [ATP1A], 113914347 [FXYD2]) and ATP2B2 group (ATP2B2, ATP2B1, ATP2B3, ATP2B4).
  PRKG1/PRKG2 indirectly activates PRKCE.
  PRKG1/PRKG2 activates KCNMA1 group (KCNMA1, KCNMB1, KCNMB2, KCNMB3, KCNMB4), RGS2, GTF2I, IRAG1, PLN, CREB1 group (CREB1, ATF2, ATF4, CREB3L2, CREB3L1, CREB3L3, CREB3L4, CREB3, CREB5, ATF6B), BAD, VASP, RAF1 and PPP1CC group by phosphorylation.
  PRKG1/PRKG2 inhibits TRPC6, CACNA1C group (CACNA1C, CACNA1D, CACNA1F, CACNA1S) and PLCB2 group by phosphorylation.
  RGS2 indirectly inhibits GNAQ/GNA11.
  KCNMA1 group inhibits CACNA1C group.
  IRAG1 inhibits ITPR1/ITPR2/ITPR3.
  PLN binds ATP2A2/ATP2A1/ATP2A3.
  PRKCE activates KCNJ8.
  RAF1 activates MAP2K1/MAP2K2 by phosphorylation.
  MAP2K1/MAP2K2 activates MAPK1/MAPK3 by phosphorylation.
  NPPB activates NPR1.
  NPPC activates NPR2.
  NPR2 activates 3',5'-Cyclic GMP.
  ADCY1 group (ADCY1, ADCY2, ADCY3, ADCY4, ADCY5, ADCY6, ADCY7, ADCY8, ADCY9) activates 3',5'-Cyclic AMP.
  Hydrogen peroxide indirectly activates PRKCE.
  PRKCE inhibits VDAC1 group (VDAC1, VDAC2, VDAC3, SLC25A4, SLC25A31, SLC25A6, SLC25A5, PPIF, 113927034 [VDAC1], 113933268 [VDAC1], 113922046 [VDAC3], 113924501 [SLC25A4S], 113933553 [SLC25A4S]).
  INS activates INSR.
  INSR activates IRS1 group (IRS1, IRS2, IRS4, 113932642 [IRS3]).
  IRS1 group activates PIK3CG/PIK3R5/PIK3R6.
  PIK3CG/PIK3R5/PIK3R6 activates AKT1/AKT3/AKT2.
  AKT1/AKT3/AKT2 activates NOS3 by phosphorylation.
  NOS3 activates Nitric oxide.
  Nitric oxide activates GUCY1A2 group (GUCY1A2, GUCY1A1, GUCY1B1, 113919726 [GUCY1B]).
  GUCY1A2 group activates 3',5'-Cyclic GMP.
  KNG1 activates BDKRB2.
  BDKRB2 activates GNAI1/GNAI2/GNAI3.
  GNAI1/GNAI2/GNAI3 activates PIK3CG/PIK3R5/PIK3R6.
  Adenosine activates ADORA1.
  ADORA1 activates GNAI1/GNAI2/GNAI3.
  OPRD1 activates GNAI1/GNAI2/GNAI3.
  ADRB1/ADRB2/ADRB3 activates GNAI1/GNAI2/GNAI3.
  GNAI1/GNAI2/GNAI3 activates NOS3.

[Genes]
  MYLK (113916853): myosin light chain kinase, smooth muscle isoform X1 [K00907; EC 2.7.11.18]
  MYLK4 (113926282): myosin light chain kinase family member 4 [K00907; EC 2.7.11.18]
  MYLK3 (113936659): myosin light chain kinase 3 isoform X1 [K00907; EC 2.7.11.18]
  MYLK2 (113937891): myosin light chain kinase 2, skeletal/cardiac muscle [K00907; EC 2.7.11.18]
  113914347: sodium/potassium-transporting ATPase subunit gamma (FXYD domain-containing ion transport regulator 2) [K01538]
  ATP1A1 (113926396): sodium/potassium-transporting ATPase subunit alpha-1 isoform X1 [K01539; EC 7.2.2.13]
  ATP1A2 (113933054): sodium/potassium-transporting ATPase subunit alpha-2 [K01539; EC 7.2.2.13]
  113933076: sodium/potassium-transporting ATPase subunit alpha-4 isoform X1 [K01539; EC 7.2.2.13]
  ATP1A3 (113936608): sodium/potassium-transporting ATPase subunit alpha-3 isoform X1 [K01539; EC 7.2.2.13]
  ATP1B2 (113908284): sodium/potassium-transporting ATPase subunit beta [K01540]
  ATP1B3 (113918036): sodium/potassium-transporting ATPase subunit beta [K01540]
  ATP1B4 (113931250): sodium/potassium-transporting ATPase subunit beta [K01540]
  ATP1B1 (113931936): sodium/potassium-transporting ATPase subunit beta [K01540]
  BAD (113914539): bcl2-associated agonist of cell death [K02158]
  CALM1 (113908798): calmodulin-1 [K02183]
  CALML4 (113910547): LOW QUALITY PROTEIN: calmodulin-like protein 4 [K02183]
  113914077: calmodulin [K02183]
  CALML6 (113914445): calmodulin-like protein 6 [K02183]
  113920384: calmodulin [K02183]
  113922505: calmodulin [K02183]
  113922995: calmodulin [K02183]
  CALML3 (113923011): LOW QUALITY PROTEIN: calmodulin-like protein 3 [K02183]
  113925822: calmodulin [K02183]
  113929195: calmodulin [K02183]
  113929739: calmodulin [K02183]
  CALM3 (113936086): calmodulin-3 [K02183]
  CALM2 (113937538): calmodulin-2 [K02183]
  118356210: calmodulin [K02183]
  GTF2I (113931820): transcription initiation factor TFII-I [K03121]
  KNG1 (113918484): kininogen-1 isoform X1 [K03898]
  BDKRB2 (113910334): bradykinin receptor B2 [K03916]
  ADRA1A (113924837): alpha-1A adrenergic receptor isoform X1 [K04135]
  ADRA1B (113928399): adrenergic receptor alpha-1B [K04136]
  ADRA1D (113937907): adrenergic receptor alpha-1D [K04137]
  ADRA2A (113923893): adrenergic receptor alpha-2A [K04138]
  ADRA2B (113937848): adrenergic receptor alpha-2B [K04139]
  ADRA2C (113924836): adrenergic receptor alpha-2C [K04140]
  ADRB1 (113923428): adrenergic receptor beta-1 [K04141]
  ADRB2 (113928893): adrenergic receptor beta-2 [K04142]
  ADRB3 (113925206): adrenergic receptor beta-3 [K04143]
  AGTR1 (113915804): type-1 angiotensin II receptor [K04166]
  EDNRA (113924358): endothelin receptor type A [K04197]
  EDNRB (113920546): endothelin receptor type B [K04198]
  OPRD1 (113935808): delta-type opioid receptor [K04213]
  ADORA1 (113932308): adenosine receptor A1 [K04265]
  GNA12 (113933210): guanine nucleotide-binding protein subunit alpha-12 [K04346]
  PPP3CB (113919467): serine/threonine-protein phosphatase 2B catalytic subunit beta isoform isoform X1 [K04348; EC 3.1.3.16]
  PPP3CC (113924138): serine/threonine-protein phosphatase 2B catalytic subunit gamma isoform isoform X1 [K04348; EC 3.1.3.16]
  PPP3CA (113924414): serine/threonine-protein phosphatase 2B catalytic subunit alpha isoform isoform X1 [K04348; EC 3.1.3.16]
  RAF1 (113916244): RAF proto-oncogene serine/threonine-protein kinase isoform X1 [K04366; EC 2.7.11.1]
  MAP2K1 (113908979): dual specificity mitogen-activated protein kinase kinase 1 isoform X1 [K04368; EC 2.7.12.2]
  MAP2K2 (113917006): dual specificity mitogen-activated protein kinase kinase 2 isoform X1 [K04369; EC 2.7.12.2]
  MAPK1 (113912320): mitogen-activated protein kinase 1 [K04371; EC 2.7.11.24]
  MAPK3 (113933258): mitogen-activated protein kinase 3 [K04371; EC 2.7.11.24]
  ATF4 (113921771): cyclic AMP-dependent transcription factor ATF-4 [K04374]
  SRF (113927399): serum response factor isoform X1 [K04378]
  NFATC1 (113926172): nuclear factor of activated T-cells, cytoplasmic 1 isoform X1 [K04446]
  ATF2 (113919173): cyclic AMP-dependent transcription factor ATF-2 isoform X1 [K04450]
  MEF2C (113928668): LOW QUALITY PROTEIN: myocyte-specific enhancer factor 2C [K04454]
  AKT1 (113910017): RAC-alpha serine/threonine-protein kinase isoform X1 [K04456; EC 2.7.11.1]
  AKT3 (113932035): RAC-gamma serine/threonine-protein kinase isoform X1 [K04456; EC 2.7.11.1]
  AKT2 (113935537): RAC-beta serine/threonine-protein kinase isoform X1 [K04456; EC 2.7.11.1]
  RHOA (113916294): transforming protein RhoA [K04513]
  113930801: Ras homolog gene family, member A [K04513]
  ROCK1 (113912439): rho-associated protein kinase 1 isoform X1 [K04514; EC 2.7.11.39]
  INS (113914580): insulin [K04526]
  INSR (113916517): insulin receptor isoform X1 [K04527; EC 2.7.10.1]
  GNAI1 (113911420): guanine nucleotide-binding protein G(i) subunit alpha-1 [K04630]
  GNAI2 (113917448): guanine nucleotide-binding protein G(i) subunit alpha-2 [K04630]
  GNAI3 (113930637): guanine nucleotide-binding protein G(i) subunit alpha [K04630]
  GNAQ (113934691): guanine nucleotide-binding protein G(q) subunit alpha [K04634]
  GNA11 (113917830): guanine nucleotide-binding protein subunit alpha-11 [K04635]
  GNA13 (113939205): guanine nucleotide-binding protein subunit alpha-13 [K04639]
  CACNA1C (113921757): LOW QUALITY PROTEIN: voltage-dependent L-type calcium channel subunit alpha-1C [K04850]
  CACNA1D (113916795): voltage-dependent L-type calcium channel subunit alpha-1D isoform X2 [K04851]
  CACNA1F (113931031): voltage-dependent L-type calcium channel subunit alpha-1F isoform X1 [K04853]
  CACNA1S (113932406): voltage-dependent L-type calcium channel subunit alpha-1S [K04857]
  KCNMA1 (113923402): potassium large conductance calcium-activated channel subfamily M alpha member 1 [K04936]
  KCNMB1 (113929803): potassium large conductance calcium-activated channel subfamily M beta member 1 [K04937]
  KCNMB2 (113917635): potassium large conductance calcium-activated channel subfamily M beta member 2 [K04938]
  KCNMB3 (113918900): potassium large conductance calcium-activated channel subfamily M beta member 3 [K04939]
  KCNMB4 (113921517): potassium large conductance calcium-activated channel subfamily M beta member 4 [K04941]
  CNGA1 (113925262): cyclic nucleotide gated channel alpha 1 [K04948]
  CNGB1 (113936672): cyclic nucleotide gated channel beta 1 [K04952]
  ITPR1 (113918169): inositol 1,4,5-trisphosphate receptor type 1 isoform X1 [K04958]
  ITPR2 (113921922): inositol 1,4,5-trisphosphate receptor type 2 isoform X1 [K04959]
  ITPR3 (113927035): inositol 1,4,5-trisphosphate receptor type 3 isoform X1 [K04960]
  TRPC6 (113914443): transient receptor potential cation channel subfamily C member 6 [K04969]
  KCNJ8 (113923106): potassium inwardly-rectifying channel subfamily J member 8 [K05001]
  SLC8A3 (113908565): solute carrier family 8 (sodium/calcium exchanger) [K05849]
  SLC8A2 (113936724): solute carrier family 8 (sodium/calcium exchanger) [K05849]
  SLC8A1 (113937189): solute carrier family 8 (sodium/calcium exchanger) [K05849]
  ATP2B2 (113916249): plasma membrane calcium-transporting ATPase 2 isoform X1 [K05850; EC 7.2.2.10]
  ATP2B1 (113921338): plasma membrane calcium-transporting ATPase 1 isoform X1 [K05850; EC 7.2.2.10]
  ATP2B3 (113931311): plasma membrane calcium-transporting ATPase 3 isoform X1 [K05850; EC 7.2.2.10]
  ATP2B4 (113932246): plasma membrane calcium-transporting ATPase 4 isoform X1 [K05850; EC 7.2.2.10]
  PLN (113927633): phospholamban [K05852]
  ATP2A2 (113912650): sarcoplasmic/endoplasmic reticulum calcium ATPase 2 [K05853; EC 7.2.2.10]
  ATP2A1 (113933138): sarcoplasmic/endoplasmic reticulum calcium ATPase 1 isoform X1 [K05853; EC 7.2.2.10]
  ATP2A3 (113939436): sarcoplasmic/endoplasmic reticulum calcium ATPase 3 isoform X1 [K05853; EC 7.2.2.10]
  PLCB2 (113909205): 1-phosphatidylinositol 4,5-bisphosphate phosphodiesterase beta-2 isoform X1 [K05858; EC 3.1.4.11]
  PLCB3 (113915286): 1-phosphatidylinositol 4,5-bisphosphate phosphodiesterase beta-3 [K05858; EC 3.1.4.11]
  PLCB1 (113937245): 1-phosphatidylinositol 4,5-bisphosphate phosphodiesterase beta-1 isoform X1 [K05858; EC 3.1.4.11]
  PLCB4 (113937989): 1-phosphatidylinositol 4,5-bisphosphate phosphodiesterase beta-4 isoform X1 [K05858; EC 3.1.4.11]
  113927034: voltage-dependent anion channel protein 1 [K05862]
  VDAC1 (113928933): voltage-dependent anion-selective channel protein 1 isoform X1 [K05862]
  113933268: voltage-dependent anion channel protein 1 [K05862]
  113924501: solute carrier family 25 (mitochondrial adenine nucleotide translocator), member 4/5/6/31 [K05863]
  SLC25A4 (113924817): ADP/ATP translocase 1 [K05863]
  SLC25A31 (113925955): ADP/ATP translocase 4 isoform X1 [K05863]
  SLC25A6 (113931264): ADP/ATP translocase 3 [K05863]
  SLC25A5 (113931446): ADP/ATP translocase 2 [K05863]
  113933553: solute carrier family 25 (mitochondrial adenine nucleotide translocator), member 4/5/6/31 [K05863]
  CREB1 (113919503): cyclic AMP-responsive element-binding protein 1 isoform X1 [K05870]
  PPP3R2 (113934908): calcineurin subunit B type 2 [K06268]
  PPP3R1 (113937385): calcineurin subunit B type 1 [K06268]
  PPP1CC (113912840): serine/threonine-protein phosphatase PP1-gamma catalytic subunit [K06269; EC 3.1.3.16]
  PPP1CA (113914784): serine/threonine-protein phosphatase PP1-alpha catalytic subunit [K06269; EC 3.1.3.16]
  PPP1CB (113937582): serine/threonine-protein phosphatase PP1-beta catalytic subunit [K06269; EC 3.1.3.16]
  PPP1R12A (113921641): protein phosphatase 1 regulatory subunit 12A [K06270]
  VASP (113936392): vasodilator-stimulated phosphoprotein [K06274]
  IRS2 (113919723): insulin receptor substrate 2 [K07187]
  PRKG1 (113922106): cGMP-dependent protein kinase 1 isoform X1 [K07376; EC 2.7.11.12]
  ADCY1 (113911474): adenylate cyclase type 1 [K08041; EC 4.6.1.1]
  ADCY2 (113929853): adenylate cyclase type 2 [K08042; EC 4.6.1.1]
  ADCY3 (113937275): adenylate cyclase type 3 isoform X1 [K08043; EC 4.6.1.1]
  ADCY4 (113908984): adenylate cyclase type 4 isoform X1 [K08044; EC 4.6.1.1]
  ADCY5 (113917313): adenylate cyclase type 5 [K08045; EC 4.6.1.1]
  ADCY6 (113922228): adenylate cyclase type 6 isoform X1 [K08046; EC 4.6.1.1]
  ADCY7 (113935770): adenylate cyclase type 7 isoform X1 [K08047; EC 4.6.1.1]
  ADCY8 (113934371): adenylate cyclase type 8 isoform X1 [K08048; EC 4.6.1.1]
  ADCY9 (113932237): adenylate cyclase type 9 [K08049; EC 4.6.1.1]
  CREB5 (113911563): cyclic AMP-responsive element-binding protein 5 isoform X1 [K09047]
  CREB3L2 (113911293): cyclic AMP-responsive element-binding protein 3-like protein 2 isoform X1 [K09048]
  CREB3L1 (113914325): cyclic AMP-responsive element-binding protein 3-like protein 1 [K09048]
  CREB3L3 (113917002): cyclic AMP-responsive element-binding protein 3-like protein 3 isoform X1 [K09048]
  CREB3L4 (113933699): cyclic AMP-responsive element-binding protein 3-like protein 4 isoform X1 [K09048]
  CREB3 (113934022): cyclic AMP-responsive element-binding protein 3 [K09048]
  ATF6B (113926300): cyclic AMP-dependent transcription factor ATF-6 beta isoform X1 [K09049]
  GATA4 (113925881): transcription factor GATA-4 isoform X1 [K09183]
  MEF2A (113908742): MADS-box transcription enhancer factor 2A [K09260]
  MEF2B (113916557): MADS-box transcription enhancer factor 2B [K09261]
  MEF2D (113932413): MADS-box transcription enhancer factor 2D [K09262]
  PPIF (113923899): peptidyl-prolyl cis-trans isomerase F, mitochondrial isoform X1 [K09565; EC 5.2.1.8]
  GUCY1A2 (113914082): guanylate cyclase soluble subunit alpha-2 [K12318; EC 4.6.1.2]
  GUCY1A1 (113925717): guanylate cyclase soluble subunit alpha-1 isoform X1 [K12318; EC 4.6.1.2]
  113919726: guanylate cyclase soluble subunit beta-2-like [K12319; EC 4.6.1.2]
  GUCY1B1 (113924693): guanylate cyclase soluble subunit beta-1 isoform X1 [K12319; EC 4.6.1.2]
  NPR1 (113933562): atrial natriuretic peptide receptor 1 isoform X1 [K12323; EC 4.6.1.2]
  NPR2 (113934233): atrial natriuretic peptide receptor 2 isoform X1 [K12324; EC 4.6.1.2]
  NPPA (113935998): natriuretic peptides A [K12334]
  NPPB (113908538): natriuretic peptide B [K12335]
  NPPC (113919500): natriuretic peptide C [K12336]
  IRAG1 (113914434): inositol 1,4,5-triphosphate receptor-associated 1 [K12337]
  MYL9 (113937046): myosin regulatory light polypeptide 9 [K12755]
  NOS3 (113911718): nitric oxide synthase, endothelial isoform X1 [K13242; EC 1.14.13.39]
  PDE3B (113913622): cGMP-inhibited 3',5'-cyclic phosphodiesterase B [K13296; EC 3.1.4.17]
  PDE5A (113924809): cGMP-specific 3',5'-cyclic phosphodiesterase isoform X1 [K13762; EC 3.1.4.35]
  VDAC2 (113923387): voltage-dependent anion-selective channel protein 2 [K15040]
  113922046: voltage-dependent anion channel protein 3 [K15041]
  VDAC3 (113925640): voltage-dependent anion-selective channel protein 3 isoform X1 [K15041]
  IRS1 (113920032): insulin receptor substrate 1 [K16172]
  NFATC2 (113938162): nuclear factor of activated T-cells, cytoplasmic 2 isoform X1 [K17332]
  NFATC3 (113935527): nuclear factor of activated T-cells, cytoplasmic 3 isoform X1 [K17333]
  NFATC4 (113910134): nuclear factor of activated T-cells, cytoplasmic 4 isoform X1 [K17334]
  ROCK2 (113937156): rho-associated protein kinase 2 isoform X1 [K17388; EC 2.7.11.39]
  113932642: insulin receptor substrate 3 [K17445]
  IRS4 (113930850): insulin receptor substrate 4 [K17446]
  113909648: myosin heavy chain 6/7 [K17751]
  PRKCE (113937273): protein kinase C epsilon type isoform X1 [K18050; EC 2.7.11.13]
  RGS2 (113932511): regulator of G-protein signaling 2 [K18154]
  PDE2A (113914969): cGMP-dependent 3',5'-cyclic phosphodiesterase isoform X1 [K18283; EC 3.1.4.17]
  PDE3A (113921709): cGMP-inhibited 3',5'-cyclic phosphodiesterase A isoform X1 [K19021; EC 3.1.4.17]
  PRKG2 (113924739): cGMP-dependent protein kinase 2 isoform X1 [K19477; EC 2.7.11.12]
  PIK3CG (113911491): phosphatidylinositol 4,5-bisphosphate 3-kinase catalytic subunit gamma isoform isoform X1 [K21289; EC 2.7.1.153]
  PIK3R5 (113907921): phosphoinositide 3-kinase regulatory subunit 5 isoform X1 [K21290]
  PIK3R6 (113908174): phosphoinositide 3-kinase regulatory subunit 6 isoform X1 [K21290]
